Gravity sensing and statolith sedimentation

Organism: Arachis duranensis
Source: Plant Reactome R-ADU-9924494; GO: gravitropism (GO:0009630)

Inferred computationally, by protein orthology, from the curated rice pathway; names of forms and residue numbers follow that pathway's proteins.

Parent pathway: Root gravitropism; Shoot gravitropism: development, growth, and architecture of shoot in response to gravity

Steps (the source gives no order; links and order are inferred where one step's product is used by another):

1. PIN2 [endosome] PIN2 [plasma membrane]
Equation: Homologues of PIN2 [endosome] => Homologues of PIN1d [plasma membrane]
Where:
  Homologues of PIN2 = any of PIN2 (Aradu.T1478), PIN2 (Aradu.51M0L), PIN2 (Aradu.296X5), PIN2 (Aradu.06HW9)
  Homologues of PIN1d = any of Aradu.T1478, Aradu.51M0L, Aradu.296X5, Aradu.06HW9
Followed by: step 2

2. Auxin efflux transport (plasma membrane)
Equation: IAA(-) [cytosol] => IAA(-) [periplasmic space]
Catalyst: Homologues of PIN1d [plasma membrane]
Where:
  IAA(-) = indole-3-acetate
Follows, from another pathway: Polar auxin transport

Members (4): Aradu.06HW9, Aradu.296X5, Aradu.51M0L, Aradu.T1478